# Protein homeostasis > ubiquitin-proteasome system > 26S proteasome > 20S core particle > alpha-type components > component alpha type-6

Organism: Zoysia japonica ssp. nagirizaki
Source: MapMan bin assignment (PLAZA 5.0)

Genes assigned to this bin (3):
- Zjn_sc00012.1.g03690.1.sm.mk
- Zjn_sc00037.1.g05040.1.sm.mkhc
- Zjn_sc00045.1.g04550.1.sm.mkhc

Identifier: 19.2.5.1.1.6
Parent bin: Protein homeostasis > ubiquitin-proteasome system > 26S proteasome > 20S core particle > alpha-type components
